Pathway: Glycolysis / Gluconeogenesis - Phaseolus vulgaris (common bean)
KEGG pathway pvu00010
Organism: Phaseolus vulgaris (common bean) (Eukaryotes > Plants > Eudicots > Pea family)
Projected from a reference pathway through KEGG orthologs, so not all of it need apply to this organism.
Class: Metabolism > Carbohydrate metabolism

Glycolysis is the process of converting glucose into pyruvate and generating small amounts of ATP (energy) and NADH (reducing power). It is a central pathway that produces important precursor metabolites: six-carbon compounds of glucose-6P and fructose-6P and three-carbon compounds of glycerone-P, glyceraldehyde-3P, glycerate-3P, phosphoenolpyruvate, and pyruvate. Acetyl-CoA, another important precursor metabolite, is produced by oxidative decarboxylation of pyruvate. When the enzyme genes of this pathway are examined in completely sequenced genomes, the reaction steps of three-carbon compounds from glycerone-P to pyruvate form a conserved core module, which is found in almost all organisms and which sometimes contains operon structures in bacterial genomes. Gluconeogenesis is a synthesis pathway of glucose from noncarbohydrate precursors. It is essentially a reversal of glycolysis with minor variations of alternative paths.

## Glycolysis (Embden-Meyerhof pathway), glucose => pyruvate (module M00001, complete in this genome)
1) alpha-D-Glucose => alpha-D-Glucose 6-phosphate. ATP + alpha-D-Glucose <=> ADP + alpha-D-Glucose 6-phosphate (R01786, EC 2.7.1.1). Catalysed by hexokinase: HKL3 (137805954), 137810259, 137812829, HXK3 (137816337), 137818187, 137822461, 137838180.
2) alpha-D-Glucose 6-phosphate <=> D-Fructose 6-phosphate (R13199, EC 5.3.1.9). Catalysed by glucose-6-phosphate isomerase: 137820509, 137820685, 137823582, 137836848.
3) D-Fructose 6-phosphate => D-Fructose 1,6-bisphosphate. ATP + D-Fructose 6-phosphate <=> ADP + D-Fructose 1,6-bisphosphate (R00756, EC 2.7.1.11). Catalysed by 6-phosphofructokinase 1: PFK2 (137806812), 137808722, PFK5 (137811333), 137812812, 137818180, 137822966, 137828459, 137835907, 137838161.
4) D-Fructose 1,6-bisphosphate <=> Glycerone phosphate + D-Glyceraldehyde 3-phosphate (R01068, EC 4.1.2.13). Catalysed by fructose-bisphosphate aldolase, class I: 137811059, 137823927, 137827126, PDE345 (137828567), 137830285.
5) Glycerone phosphate <=> D-Glyceraldehyde 3-phosphate. D-Glyceraldehyde 3-phosphate <=> Glycerone phosphate (R01015, EC 5.3.1.1). Catalysed by triosephosphate isomerase (TIM): TIM (137814486), TPI (137816990).
6) D-Glyceraldehyde 3-phosphate <=> 3-Phospho-D-glyceroyl phosphate. D-Glyceraldehyde 3-phosphate + Orthophosphate + NAD+ <=> 3-Phospho-D-glyceroyl phosphate + NADH + H+ (R01061, EC 1.2.1.12). Catalysed by glyceraldehyde 3-phosphate dehydrogenase (phosphorylating): 137815224, 137822343, 137822344, 137835074, 137836414, 137836415.
7) 3-Phospho-D-glyceroyl phosphate <=> 3-Phospho-D-glycerate. ATP + 3-Phospho-D-glycerate <=> ADP + 3-Phospho-D-glyceroyl phosphate (R01512, EC 2.7.2.3). Catalysed by phosphoglycerate kinase: 137834993, 137834994, 137837212.
8) 3-Phospho-D-glycerate <=> 2-Phospho-D-glycerate. 2-Phospho-D-glycerate <=> 3-Phospho-D-glycerate (R01518, EC 5.4.2.11, 5.4.2.12). Catalysed by 2,3-bisphosphoglycerate-dependent phosphoglycerate mutase: 137812381, 137820361, 137824697; 2,3-bisphosphoglycerate-independent phosphoglycerate mutase: 137823628; 2,3-bisphosphoglycerate-dependent phosphoglycerate mutase: 137808318, 137808319.
9) 2-Phospho-D-glycerate <=> Phosphoenolpyruvate. 2-Phospho-D-glycerate <=> Phosphoenolpyruvate + H2O (R00658, EC 4.2.1.11). Catalysed by enolase 1/2/3: 137814529, ENO1 (137821172), 137824171, 137837736.
10) Phosphoenolpyruvate => Pyruvate. ATP + Pyruvate <=> ADP + Phosphoenolpyruvate (R00200, EC 2.7.1.40). Catalysed by pyruvate kinase: PKP3 (137809985), 137810893, 137814523, 137827911, 137828014, PKP-ALPHA (137828378), PKP-BETA1 (137828632), 137830303, 137830488, 137836632, 137837331, 137837560.

## Gluconeogenesis, oxaloacetate => fructose-6P (module M00003, complete in this genome)
1) Oxaloacetate => Phosphoenolpyruvate. ATP + Oxaloacetate <=> ADP + Phosphoenolpyruvate + CO2 (R00341, EC 4.1.1.49). Catalysed by phosphoenolpyruvate carboxykinase (ATP): 137808688, 137811277.
2) Phosphoenolpyruvate <=> 2-Phospho-D-glycerate. Reaction R00658 (137814529, ENO1, 137824171, 137837736), as in step 9 of module M00001.
3) 2-Phospho-D-glycerate <=> 3-Phospho-D-glycerate. Reaction R01518 (137812381, 137820361, 137824697, 137823628, 137808318, 137808319), as in step 8 of module M00001.
4) 3-Phospho-D-glycerate <=> 3-Phospho-D-glyceroyl phosphate. Reaction R01512 (137834993, 137834994, 137837212), as in step 7 of module M00001.
5) 3-Phospho-D-glyceroyl phosphate <=> D-Glyceraldehyde 3-phosphate. Reaction R01061 (137815224, 137822343, 137822344, 137835074, 137836414, 137836415), as in step 6 of module M00001.
6) D-Glyceraldehyde 3-phosphate <=> Glycerone phosphate. Reaction R01015 (TIM, TPI), as in step 5 of module M00001.
7) Glycerone phosphate + D-Glyceraldehyde 3-phosphate <=> D-Fructose 1,6-bisphosphate. Reaction R01068 (137811059, 137823927, 137827126, PDE345, 137830285), as in step 4 of module M00001.
8) D-Fructose 1,6-bisphosphate => D-Fructose 6-phosphate. D-Fructose 1,6-bisphosphate + H2O <=> D-Fructose 6-phosphate + Orthophosphate (R00762, EC 3.1.3.11). Catalysed by fructose-1,6-bisphosphatase I: 137811892, HCEF1 (137826129), FBP (137827790), 137837355, 137837750.

## Pyruvate oxidation, pyruvate => acetyl-CoA (module M00307, complete in this genome)
1) Pyruvate + Thiamin diphosphate => 2-(alpha-Hydroxyethyl)thiamine diphosphate. Pyruvate + Thiamin diphosphate <=> 2-(alpha-Hydroxyethyl)thiamine diphosphate + CO2 (R00014, EC 1.2.4.1, 4.1.1.1). Catalysed by pyruvate dehydrogenase E1 component subunit alpha: 137806509, 137810687, 137812450, 137820919; pyruvate dehydrogenase E1 component subunit beta: MAB1 (137823830), 137832393; pyruvate decarboxylase: 137819432, 137823912, 137832513.
2) 2-(alpha-Hydroxyethyl)thiamine diphosphate + Enzyme N6-(lipoyl)lysine <=> [Dihydrolipoyllysine-residue acetyltransferase] S-acetyldihydrolipoyllysine + Thiamin diphosphate (R03270, EC 1.2.4.1). Catalysed by pyruvate dehydrogenase E1 component subunit alpha: 137806509, 137810687, 137812450, 137820919; pyruvate dehydrogenase E1 component subunit beta: MAB1, 137832393.
3) [Dihydrolipoyllysine-residue acetyltransferase] S-acetyldihydrolipoyllysine <=> Acetyl-CoA + Enzyme N6-(dihydrolipoyl)lysine. Acetyl-CoA + Enzyme N6-(dihydrolipoyl)lysine <=> CoA + [Dihydrolipoyllysine-residue acetyltransferase] S-acetyldihydrolipoyllysine (R02569, EC 2.3.1.12). Catalysed by pyruvate dehydrogenase E2 component (dihydrolipoyllysine-residue acetyltransferase): 137819253, LTA3 (137827748), EMB3003 (137827853), 137827864.
Alternative to steps 1-3: Pyruvate => Acetyl-CoA. Pyruvate + CoA + NAD+ <=> Acetyl-CoA + CO2 + NADH + H+ (R00209, EC 1.2.1.104). Catalysed by pyruvate dehydrogenase E1 component subunit alpha: 137806509, 137810687, 137812450, 137820919; pyruvate dehydrogenase E1 component subunit beta: MAB1, 137832393; dihydrolipoyl dehydrogenase: 137807000, 137820218; pyruvate dehydrogenase E2 component (dihydrolipoyllysine-residue acetyltransferase): 137819253, LTA3, EMB3003, 137827864.
4) Enzyme N6-(dihydrolipoyl)lysine <=> Enzyme N6-(lipoyl)lysine. Enzyme N6-(dihydrolipoyl)lysine + NAD+ <=> Enzyme N6-(lipoyl)lysine + NADH + H+ (R07618, EC 1.8.1.4). Catalysed by dihydrolipoyl dehydrogenase: 137807000, 137820218.

## Further reactions
alpha-D-Glucose <=> beta-D-Glucose (R01602, EC 5.1.3.3). Catalysed by aldose 1-epimerase: 137807780, 137824393, 137836882, 137837938.
beta-D-Glucose => beta-D-Glucose 6-phosphate. ATP + beta-D-Glucose <=> ADP + beta-D-Glucose 6-phosphate (R01600, EC 2.7.1.1). Catalysed by hexokinase: HKL3, 137810259, 137812829, HXK3, 137818187, 137822461, 137838180.
alpha-D-Glucose 6-phosphate <=> beta-D-Glucose 6-phosphate (R02739, EC 5.1.3.15, 5.3.1.9). Catalysed by glucose-6-phosphate 1-epimerase: 137807309, 137809698, 137810245, 137812698, 137818153, 137821389, 137831872, 137836659; glucose-6-phosphate isomerase: 137820509, 137820685, 137823582, 137836848.
alpha-D-Glucose 6-phosphate <=> beta-D-Fructose 6-phosphate (R02740, EC 5.3.1.9). Catalysed by glucose-6-phosphate isomerase: 137820509, 137820685, 137823582, 137836848.
D-Fructose 6-phosphate <=> D-Fructose 1,6-bisphosphate. Diphosphate + D-Fructose 6-phosphate <=> Orthophosphate + D-Fructose 1,6-bisphosphate (R00764, EC 2.7.1.90). Catalysed by diphosphate-dependent phosphofructokinase: 137806093, 137806737, 137832192.
D-Glyceraldehyde 3-phosphate => 3-Phospho-D-glycerate. D-Glyceraldehyde 3-phosphate + NADP+ + H2O <=> 3-Phospho-D-glycerate + NADPH + H+ (R01058, EC 1.2.1.9). Catalysed by glyceraldehyde-3-phosphate dehydrogenase (NADP+): ALDH11A3 (137807463), 137816739.
2,3-Bisphospho-D-glycerate => 2-Phospho-D-glycerate. 2,3-Bisphospho-D-glycerate + H2O <=> 2-Phospho-D-glycerate + Orthophosphate (R09532, EC 3.1.3.80). Catalysed by multiple inositol-polyphosphate phosphatase / 2,3-bisphosphoglycerate 3-phosphatase: 137831272.
Pyruvate <=> Phosphoenolpyruvate. ATP + Pyruvate + Orthophosphate <=> AMP + Phosphoenolpyruvate + Diphosphate (R00206, EC 2.7.9.1). Catalysed by pyruvate, orthophosphate dikinase: PPDK (137806925).
Acetate => Acetyl-CoA. ATP + Acetate + CoA <=> AMP + Diphosphate + Acetyl-CoA (R00235, EC 6.2.1.1). Catalysed by acetyl-CoA synthetase: ACS (137813732); acetate/butyrate---CoA ligase: 137806995.
2-(alpha-Hydroxyethyl)thiamine diphosphate => Acetaldehyde. Acetaldehyde + Thiamin diphosphate <=> 2-(alpha-Hydroxyethyl)thiamine diphosphate (R00755, EC 4.1.1.1). Catalysed by pyruvate decarboxylase: 137819432, 137823912, 137832513.
Acetaldehyde <=> Acetate. Acetaldehyde + NAD+ + H2O <=> Acetate + NADH + H+ (R00710, EC 1.2.1.3). Catalysed by aldehyde dehydrogenase (NAD+): ALDH2B7 (137806472), ALDH22A1 (137807007), 137807854, ALDH3F1 (137808432), 137810632, 137812507, 137813526, 137817061, 137820566, 137821443, 137836791; aldehyde dehydrogenase family 7 member A1: ALDH7B4 (137821057).
(S)-Lactate <=> Pyruvate. (S)-Lactate + NAD+ <=> Pyruvate + NADH + H+ (R00703, EC 1.1.1.27). Catalysed by L-lactate dehydrogenase: 137808061, 137809603.
Ethanol <=> Acetaldehyde. Ethanol + NADP+ <=> Acetaldehyde + NADPH + H+ (R00746, EC 1.1.1.2). Catalysed by alcohol dehydrogenase (NADP+): 137818674, 137818675, 137818676, 137818677, 137818678, 137818679, 137818849, 137819462, 137819624, 137824507.
Ethanol <=> Acetaldehyde. Ethanol + NAD+ <=> Acetaldehyde + NADH + H+ (R00754, EC 1.1.1.1). Catalysed by alcohol dehydrogenase: 137824137, 137837814; S-(hydroxymethyl)glutathione dehydrogenase / alcohol dehydrogenase: HOT5 (137814347), 137816908, 137823313, 137823314, 137826164, 137826210, 137828135; alcohol dehydrogenase class-P: 137813450, 137813475, 137820258, 137821890, 137824137, 137837814.
D-Glucose 1-phosphate <=> alpha-D-Glucose 6-phosphate (R00959, EC 5.4.2.2). Catalysed by phosphoglucomutase: 137812928, PGM (137828500).

## Compounds on the reference map, across all species
Pyruvate; Acetyl-CoA; D-Glucose; Acetate; Oxaloacetate; Thiamin diphosphate; Phosphoenolpyruvate; Acetaldehyde; D-Fructose 6-phosphate; D-Glucose 1-phosphate; Glycerone phosphate; D-Glyceraldehyde 3-phosphate; (S)-Lactate; 3-Phospho-D-glycerate; beta-D-Glucose; 3-Phospho-D-glyceroyl phosphate; alpha-D-Glucose; D-Fructose 1,6-bisphosphate; Ethanol; 2-Phospho-D-glycerate; alpha-D-Glucose 6-phosphate; 2,3-Bisphospho-D-glycerate; beta-D-Glucose 6-phosphate; Salicin; 2-(alpha-Hydroxyethyl)thiamine diphosphate; Arbutin; Arbutin 6-phosphate; Salicin 6-phosphate; Enzyme N6-(lipoyl)lysine; Enzyme N6-(dihydrolipoyl)lysine; [Dihydrolipoyllysine-residue acetyltransferase] S-acetyldihydrolipoyllysine

## Modules complete in this genome
Glycolysis, core module involving three-carbon compounds (M00002)
Gluconeogenesis, oxaloacetate => fructose-6P (M00003)
Glycolysis (Embden-Meyerhof pathway), glucose => pyruvate (M00001)
Pyruvate oxidation, pyruvate => acetyl-CoA (M00307)

## Related pathways
Citrate cycle (TCA cycle); Pentose phosphate pathway; Starch and sucrose metabolism; Pyruvate metabolism; Propanoate metabolism; Carbon fixation by Calvin cycle
